Polypeptide chain elongation in Streptomyces hainanensis

Class: Protein biosynthesis. Proteins placed by automatic annotation (unreviewed entries).

Other members. Genes: efp (E1283_02935, A0A4R4TMR3)
